Solute transport > carrier-mediated transport > IT superfamily > DASS family > di-/tricarboxylate transporter (TDT)
Spirodela polyrhiza, MapMan bin assignment (PLAZA 5.0)

Identifier: 24.2.7.1.1
Parent bin: Solute transport > carrier-mediated transport > IT superfamily > DASS family

Genes assigned to this bin (1):
- Spipo0G0112000
